# Sevir.1G358600 targets (part 2 of 2)

Organism: Setaria viridis
Source: PlantRegMap
Method: promoter motif matches that lie in conserved elements or pass the FunTFBS conservation filter

Targets with a motif in a conserved element, continued:
Sevir.5G070700, Sevir.5G340300, Sevir.3G075700, Sevir.5G354100, Sevir.2G032300, Sevir.5G025500, Sevir.5G126500, Sevir.4G040000, Sevir.1G241000, Sevir.5G457100, Sevir.9G117900, Sevir.9G101000, Sevir.3G404800, Sevir.5G370700, Sevir.7G283800, Sevir.9G398000, Sevir.5G376800, Sevir.3G113900, Sevir.5G034900, Sevir.9G100700, Sevir.7G316800, Sevir.9G496900, Sevir.6G191200, Sevir.3G005300, Sevir.2G040700,
Sevir.9G562200, Sevir.9G547200, Sevir.9G334900, Sevir.9G407800, Sevir.9G195800, Sevir.1G275700, Sevir.3G392300, Sevir.3G360000, Sevir.9G544100, Sevir.7G256400, Sevir.2G443400, Sevir.9G091300, Sevir.8G077800, Sevir.1G023500, Sevir.9G178600, Sevir.7G094000, Sevir.9G507400, Sevir.9G182500, Sevir.1G140500, Sevir.2G069300, Sevir.1G371900, Sevir.5G212300, Sevir.7G237500, Sevir.3G391600, Sevir.5G133800,
Sevir.6G200900, Sevir.1G320100, Sevir.2G028800, Sevir.5G184000, Sevir.1G253400, Sevir.9G295300, Sevir.9G436400, Sevir.5G466100, Sevir.5G283600, Sevir.2G264100, Sevir.9G392300, Sevir.1G261800, Sevir.9G006400, Sevir.5G122800, Sevir.5G035100, Sevir.6G152700, Sevir.9G538300, Sevir.9G145500, Sevir.4G247300, Sevir.2G445400, Sevir.2G261500, Sevir.9G071500, Sevir.7G324800, Sevir.6G255100, Sevir.9G067300,
Sevir.9G166800, Sevir.5G049700, Sevir.2G258000, Sevir.2G296300, Sevir.8G020700, Sevir.5G460000, Sevir.1G028200, Sevir.5G262500, Sevir.9G123900, Sevir.3G410200, Sevir.9G035700, Sevir.1G136400, Sevir.6G113500, Sevir.9G151800, Sevir.7G266500, Sevir.2G274600, Sevir.1G370500, Sevir.1G099100, Sevir.4G094100, Sevir.2G222500, Sevir.2G288100, Sevir.4G229000, Sevir.8G154700, Sevir.9G438300, Sevir.1G253500,
Sevir.7G085800, Sevir.9G321800, Sevir.9G091800, Sevir.6G229300, Sevir.4G156600, Sevir.3G016500, Sevir.1G093500, Sevir.2G175500, Sevir.3G333500, Sevir.4G210700, Sevir.4G219800, Sevir.9G502600, Sevir.9G252100, Sevir.1G094200, Sevir.3G374100, Sevir.8G000700, Sevir.2G028100, Sevir.3G049900, Sevir.4G124300, Sevir.2G292100, Sevir.5G053700, Sevir.7G231300, Sevir.5G064000, Sevir.4G237100, Sevir.9G534400,
Sevir.1G080500, Sevir.9G015300, Sevir.8G139100, Sevir.9G076800, Sevir.7G186800, Sevir.2G260800, Sevir.4G020100, Sevir.3G316400, Sevir.4G002500, Sevir.1G355300, Sevir.4G221600, Sevir.6G115100, Sevir.2G018300, Sevir.7G160100, Sevir.2G072400, Sevir.9G131800, Sevir.6G054600, Sevir.1G195700, Sevir.9G412500, Sevir.9G470600, Sevir.3G167900, Sevir.6G078300, Sevir.5G279800, Sevir.7G209300, Sevir.5G229300,
Sevir.9G553900, Sevir.5G353900, Sevir.5G379100, Sevir.7G256300, Sevir.5G202400, Sevir.3G180500, Sevir.5G323500, Sevir.3G136900, Sevir.4G109000, Sevir.9G566600, Sevir.7G202400, Sevir.7G218100, Sevir.1G046400, Sevir.9G215900, Sevir.7G290500, Sevir.2G367800, Sevir.9G025800, Sevir.2G384400, Sevir.7G112700, Sevir.2G264000, Sevir.3G017700, Sevir.7G109100, Sevir.1G054400, Sevir.9G109100, Sevir.2G059700,
Sevir.9G174100, Sevir.5G119000, Sevir.4G018700, Sevir.9G240500, Sevir.9G051200, Sevir.9G201700, Sevir.2G073700, Sevir.6G167200, Sevir.3G309600, Sevir.1G295500, Sevir.5G358500, Sevir.5G185800, Sevir.3G167400, Sevir.6G112000, Sevir.9G123000, Sevir.1G219400, Sevir.5G475900, Sevir.2G057800, Sevir.2G172900, Sevir.9G045900, Sevir.3G075600, Sevir.9G444500, Sevir.1G125000, Sevir.9G263400, Sevir.4G155400,
Sevir.7G183200, Sevir.2G047100, Sevir.5G045700, Sevir.9G061700, Sevir.6G103400, Sevir.9G567000, Sevir.2G294000, Sevir.3G361800, Sevir.2G377300, Sevir.9G075300, Sevir.1G316300, Sevir.9G135600, Sevir.2G425900, Sevir.8G011500, Sevir.5G121500, Sevir.2G236700, Sevir.4G004800, Sevir.9G116100, Sevir.1G055400, Sevir.4G037100, Sevir.9G583000, Sevir.1G287500, Sevir.1G009500, Sevir.5G446800, Sevir.9G205900,
Sevir.5G338800, Sevir.6G118900, Sevir.5G125100, Sevir.7G165500, Sevir.5G052100, Sevir.3G191200, Sevir.2G343500, Sevir.1G357700, Sevir.3G400100, Sevir.6G254600, Sevir.9G463800, Sevir.2G291500, Sevir.9G040600, Sevir.2G223200, Sevir.1G316800, Sevir.9G074900, Sevir.3G097400, Sevir.1G283200, Sevir.3G168000, Sevir.9G579500, Sevir.9G553600, Sevir.6G231300, Sevir.5G108400, Sevir.2G075900, Sevir.7G187000,
Sevir.2G212800, Sevir.7G081600, Sevir.9G449000, Sevir.3G171900, Sevir.8G094700, Sevir.7G023600, Sevir.1G068600, Sevir.4G018000, Sevir.5G390800, Sevir.5G323900, Sevir.3G374600, Sevir.5G236600, Sevir.1G209800, Sevir.9G388700, Sevir.6G103300, Sevir.3G419300, Sevir.3G000700, Sevir.1G357600, Sevir.3G063200, Sevir.1G255500, Sevir.8G097600, Sevir.5G342400, Sevir.3G326600, Sevir.4G236800, Sevir.8G158700,
Sevir.9G124500, Sevir.9G104000, Sevir.7G201300, Sevir.7G201000, Sevir.5G194300, Sevir.5G074000, Sevir.5G120100, Sevir.6G026300, Sevir.7G323200, Sevir.3G020000, Sevir.7G332700, Sevir.7G012400, Sevir.5G056400, Sevir.9G245200, Sevir.5G063100, Sevir.5G054700, Sevir.9G098700, Sevir.3G001800, Sevir.9G464800, Sevir.5G309700, Sevir.5G272400, Sevir.5G242900, Sevir.3G157100, Sevir.6G247200, Sevir.9G012700,
Sevir.5G430800, Sevir.3G152700, Sevir.9G483000, Sevir.3G269600, Sevir.8G148400, Sevir.5G339500, Sevir.9G049200, Sevir.9G437500, Sevir.7G246100, Sevir.4G064500, Sevir.2G318300, Sevir.5G011900, Sevir.1G215700, Sevir.9G415400, Sevir.7G323300, Sevir.5G417400, Sevir.8G234100, Sevir.1G221000, Sevir.5G088000, Sevir.8G146100, Sevir.7G041400, Sevir.2G295300, Sevir.5G111000, Sevir.1G197700, Sevir.2G095500,
Sevir.4G040400, Sevir.9G466200, Sevir.5G319600, Sevir.2G141900, Sevir.5G373300, Sevir.7G199800, Sevir.8G024200, Sevir.2G381000, Sevir.6G010100, Sevir.9G053300, Sevir.6G241400, Sevir.5G135100, Sevir.1G085900, Sevir.9G267400, Sevir.9G459300, Sevir.9G040700, Sevir.1G320600, Sevir.5G266900, Sevir.1G139100, Sevir.5G101800, Sevir.9G471400, Sevir.2G314500, Sevir.9G291200, Sevir.2G063400, Sevir.9G127200,
Sevir.8G067100, Sevir.9G320200, Sevir.5G025000, Sevir.1G180400, Sevir.4G012100, Sevir.9G341300, Sevir.8G003600, Sevir.2G032200, Sevir.1G115800, Sevir.9G502200, Sevir.3G397500, Sevir.9G154200, Sevir.4G041800, Sevir.4G050400, Sevir.6G002400, Sevir.1G338600, Sevir.8G008400, Sevir.3G104500, Sevir.9G404600, Sevir.2G325700, Sevir.3G263600, Sevir.6G185300, Sevir.2G333200, Sevir.5G473500, Sevir.7G245800,
Sevir.8G057000, Sevir.2G032100, Sevir.2G356500, Sevir.9G505700, Sevir.9G317600, Sevir.6G191000, Sevir.5G341300, Sevir.7G234000, Sevir.9G179800, Sevir.5G370500, Sevir.9G096000, Sevir.3G241000, Sevir.3G297400, Sevir.9G003800, Sevir.4G091700, Sevir.3G067400, Sevir.1G302600, Sevir.6G175300, Sevir.7G333000, Sevir.1G015700, Sevir.1G072600, Sevir.2G047000, Sevir.7G124200, Sevir.9G534800, Sevir.4G294200,
Sevir.9G110600, Sevir.2G239600, Sevir.9G539700, Sevir.9G445600, Sevir.5G345200, Sevir.9G538100, Sevir.3G105200, Sevir.9G196100, Sevir.1G228000, Sevir.6G254200, Sevir.5G212500, Sevir.6G117000, Sevir.1G199500, Sevir.5G058300, Sevir.2G135400, Sevir.5G321400, Sevir.5G028200, Sevir.3G415100, Sevir.9G226900, Sevir.9G464700, Sevir.2G321800, Sevir.5G163800, Sevir.9G120700, Sevir.7G123800, Sevir.9G090300,
Sevir.9G095500, Sevir.9G310700, Sevir.8G009500, Sevir.9G054000, Sevir.1G000300, Sevir.7G316400, Sevir.6G010600, Sevir.3G201800, Sevir.8G142000, Sevir.8G258500, Sevir.5G418500, Sevir.1G199600, Sevir.4G281600, Sevir.2G394600, Sevir.6G060700, Sevir.6G083400, Sevir.2G344600, Sevir.2G318700, Sevir.1G053200, Sevir.9G441000, Sevir.7G232900, Sevir.9G577400, Sevir.6G035200, Sevir.6G081800, Sevir.2G265400,
Sevir.4G026700, Sevir.3G343900, Sevir.5G327500, Sevir.3G011200, Sevir.5G085500, Sevir.2G028700, Sevir.1G361700, Sevir.9G098900, Sevir.5G094700, Sevir.3G188300, Sevir.3G361300, Sevir.3G214700, Sevir.4G129500, Sevir.9G019100, Sevir.9G000500, Sevir.4G232700, Sevir.3G344100, Sevir.5G336800, Sevir.9G347500, Sevir.3G273700, Sevir.2G256400, Sevir.1G175900, Sevir.3G124800, Sevir.1G264500, Sevir.9G139500,
Sevir.4G074300, Sevir.9G229100, Sevir.4G018200, Sevir.1G288100, Sevir.5G354500, Sevir.7G242200, Sevir.3G209400, Sevir.2G438100, Sevir.4G136200, Sevir.4G213400, Sevir.3G036800, Sevir.5G465700, Sevir.5G295300, Sevir.9G339700, Sevir.1G218100, Sevir.3G342100, Sevir.2G147200, Sevir.7G030000, Sevir.1G038800, Sevir.4G068600, Sevir.3G424900, Sevir.9G108700, Sevir.8G001700, Sevir.5G102600, Sevir.3G082600,
Sevir.5G336100, Sevir.1G199400, Sevir.2G187000, Sevir.8G150000, Sevir.9G129700, Sevir.2G446100, Sevir.9G179100, Sevir.9G027500, Sevir.2G423200, Sevir.9G549200, Sevir.3G306000, Sevir.9G244800, Sevir.3G323200, Sevir.1G002000, Sevir.2G043900, Sevir.3G319300, Sevir.1G099400, Sevir.2G222300, Sevir.5G276300, Sevir.8G003900, Sevir.7G265500, Sevir.7G242500, Sevir.5G139800, Sevir.9G420800, Sevir.4G112300,
Sevir.9G564900, Sevir.4G273100, Sevir.9G134500, Sevir.5G062600, Sevir.3G373700, Sevir.6G026100, Sevir.9G442100, Sevir.6G084100, Sevir.9G125200, Sevir.1G249700, Sevir.2G117300, Sevir.7G152000, Sevir.8G030400, Sevir.5G279600, Sevir.4G249500, Sevir.2G307300, Sevir.9G485100, Sevir.8G051300, Sevir.4G105600, Sevir.3G019600, Sevir.4G255800, Sevir.2G377600, Sevir.7G169600, Sevir.4G012200, Sevir.2G384000,
Sevir.7G279700, Sevir.5G285700, Sevir.9G396000, Sevir.7G127200, Sevir.3G081500, Sevir.5G036800, Sevir.9G472400, Sevir.1G201900, Sevir.7G038000, Sevir.5G401000, Sevir.1G257600, Sevir.9G361800, Sevir.9G252000, Sevir.4G068300, Sevir.9G009900, Sevir.6G134200, Sevir.9G518100, Sevir.1G056400, Sevir.1G369500, Sevir.5G380500, Sevir.1G311500, Sevir.9G394300, Sevir.3G027200, Sevir.9G395900, Sevir.1G030900,
Sevir.3G390200, Sevir.2G247700, Sevir.9G409900, Sevir.6G102900, Sevir.1G088400, Sevir.1G087100, Sevir.3G214500, Sevir.3G366500, Sevir.9G202100, Sevir.1G300000, Sevir.9G460300, Sevir.4G207100, Sevir.6G158600, Sevir.4G056000, Sevir.4G096400, Sevir.9G289600, Sevir.7G100000, Sevir.6G117100, Sevir.2G243200, Sevir.9G020400, Sevir.1G358700, Sevir.9G470800, Sevir.7G238100, Sevir.7G229200, Sevir.3G177700,
Sevir.9G534200, Sevir.8G203400, Sevir.9G467200, Sevir.9G308000, Sevir.9G461900, Sevir.5G311900, Sevir.9G239500, Sevir.7G024500, Sevir.1G051200, Sevir.9G520300, Sevir.9G394400, Sevir.9G335000, Sevir.7G155800, Sevir.9G413000, Sevir.1G366200, Sevir.9G464900, Sevir.1G058000, Sevir.4G254900, Sevir.2G406400, Sevir.1G310000, Sevir.9G506100, Sevir.3G377600, Sevir.1G374000, Sevir.2G170400, Sevir.9G199300,
Sevir.7G157900, Sevir.2G405000, Sevir.2G236600, Sevir.9G062900, Sevir.3G164000, Sevir.1G138100, Sevir.9G035500, Sevir.9G014400, Sevir.2G193000, Sevir.3G341100, Sevir.1G299900, Sevir.7G323500, Sevir.4G087000, Sevir.9G142200, Sevir.9G231400, Sevir.9G497100, Sevir.7G211400, Sevir.2G441800, Sevir.2G094800, Sevir.1G286500, Sevir.9G534300, Sevir.1G370900, Sevir.9G091000, Sevir.7G144100, Sevir.6G194000,
Sevir.5G454200, Sevir.6G065500, Sevir.9G068100, Sevir.5G373200, Sevir.2G383400, Sevir.4G019100, Sevir.1G381200, Sevir.7G338900, Sevir.2G372100, Sevir.7G152500, Sevir.1G104800, Sevir.5G275100, Sevir.9G547600, Sevir.4G052500, Sevir.J001400, Sevir.9G180400, Sevir.8G171300, Sevir.2G371100, Sevir.1G046900, Sevir.1G215000, Sevir.6G113300, Sevir.9G088600, Sevir.5G333000, Sevir.5G285800, Sevir.4G025700,
Sevir.4G273200, Sevir.9G163500, Sevir.1G252700, Sevir.5G285500, Sevir.5G127800, Sevir.4G172100, Sevir.7G184800, Sevir.2G264800, Sevir.1G364900, Sevir.5G229900, Sevir.7G213200, Sevir.3G348600, Sevir.5G342800, Sevir.9G225200, Sevir.1G085000, Sevir.5G213400, Sevir.8G005000, Sevir.9G095400, Sevir.9G418700, Sevir.3G152800, Sevir.5G359800, Sevir.3G156600, Sevir.5G282500, Sevir.1G351200, Sevir.1G061400,
Sevir.7G113900, Sevir.8G078900, Sevir.9G124400, Sevir.5G218400, Sevir.1G124800, Sevir.9G004000, Sevir.9G402900, Sevir.2G373700, Sevir.2G318600, Sevir.5G445700, Sevir.2G349100, Sevir.4G224900, Sevir.4G269200, Sevir.9G532500, Sevir.7G200600, Sevir.3G167500, Sevir.7G064500, Sevir.2G257000, Sevir.9G563800, Sevir.7G241400, Sevir.5G228500, Sevir.2G136900, Sevir.1G243300, Sevir.6G177100, Sevir.2G325900,
Sevir.1G276400, Sevir.1G195300, Sevir.4G107600, Sevir.1G381000, Sevir.2G312500, Sevir.9G564800, Sevir.9G531000, Sevir.9G404300, Sevir.5G364700, Sevir.8G151700, Sevir.9G212100, Sevir.7G286000, Sevir.5G422400, Sevir.5G221000, Sevir.1G188400, Sevir.1G380600, Sevir.9G493300, Sevir.1G303100, Sevir.9G030900, Sevir.5G364500, Sevir.5G095300, Sevir.7G140400, Sevir.3G368300, Sevir.2G243100, Sevir.5G114300,
Sevir.3G121600, Sevir.4G136300, Sevir.1G115900, Sevir.2G425400, Sevir.5G147200, Sevir.9G426700, Sevir.4G067600, Sevir.2G347200, Sevir.6G068300, Sevir.4G155700, Sevir.3G344000, Sevir.9G493900, Sevir.5G327600, Sevir.9G229200, Sevir.9G493600, Sevir.4G261400, Sevir.1G086500, Sevir.5G058500, Sevir.2G425800, Sevir.7G235100, Sevir.1G177500, Sevir.9G263100, Sevir.3G039500, Sevir.3G040400, Sevir.4G057200,
Sevir.3G265500, Sevir.5G275000, Sevir.8G173600, Sevir.3G139200, Sevir.9G314700, Sevir.9G532900, Sevir.4G270500, Sevir.5G119500, Sevir.3G196400, Sevir.9G195400, Sevir.9G224000, Sevir.3G408600, Sevir.1G204100, Sevir.9G494200, Sevir.3G101200, Sevir.2G372400, Sevir.5G102300, Sevir.9G324100, Sevir.4G251500, Sevir.5G360500, Sevir.2G047300, Sevir.7G293800, Sevir.5G384800, Sevir.9G388600, Sevir.3G215400,
Sevir.9G380700, Sevir.7G226200, Sevir.1G162700, Sevir.5G107800, Sevir.9G033500, Sevir.4G201500, Sevir.6G260100, Sevir.2G314400, Sevir.3G358600, Sevir.6G028900, Sevir.1G385600, Sevir.1G015600, Sevir.1G275800, Sevir.9G523300, Sevir.7G265000, Sevir.2G455500, Sevir.9G196500, Sevir.1G042100, Sevir.3G239800, Sevir.8G083600, Sevir.9G193700, Sevir.7G108600, Sevir.5G400500, Sevir.2G363600, Sevir.3G007000,
Sevir.3G097300, Sevir.5G386400, Sevir.9G579400, Sevir.8G011000, Sevir.9G006800, Sevir.3G339800, Sevir.9G307900, Sevir.9G189300, Sevir.7G255600, Sevir.7G320600, Sevir.6G002000, Sevir.5G087600, Sevir.3G389600, Sevir.7G119800, Sevir.9G246300, Sevir.5G135000, Sevir.1G104100, Sevir.5G286600, Sevir.9G409800, Sevir.4G156700, Sevir.1G353900, Sevir.4G085600, Sevir.9G427700, Sevir.8G260300, Sevir.7G198500,
Sevir.3G392100, Sevir.9G571000, Sevir.7G270200, Sevir.7G309200, Sevir.4G290900, Sevir.7G193800, Sevir.7G215600, Sevir.7G241000, Sevir.5G195500, Sevir.2G400000, Sevir.4G265000, Sevir.1G116000, Sevir.9G057200, Sevir.1G058400, Sevir.2G132700, Sevir.3G230800, Sevir.9G008000, Sevir.8G154400, Sevir.9G214200, Sevir.9G160600, Sevir.7G233900, Sevir.7G073400, Sevir.9G506800, Sevir.9G171200, Sevir.5G324400,
Sevir.4G237600, Sevir.7G107700, Sevir.9G451500, Sevir.4G283200, Sevir.2G358400, Sevir.9G064100, Sevir.5G266200, Sevir.5G094800, Sevir.9G152000, Sevir.8G033900, Sevir.3G105400, Sevir.1G074100, Sevir.1G369800, Sevir.5G153300, Sevir.5G040500, Sevir.2G041600, Sevir.9G430900, Sevir.1G098600, Sevir.9G170100, Sevir.7G102000, Sevir.3G405900, Sevir.2G447400, Sevir.4G083000, Sevir.1G245300, Sevir.7G231800,
Sevir.3G348900, Sevir.7G292800, Sevir.2G391900, Sevir.9G202400, Sevir.2G423300, Sevir.9G554200, Sevir.9G416900, Sevir.8G227200, Sevir.7G180700, Sevir.5G054500, Sevir.4G254500, Sevir.1G385500, Sevir.9G535000, Sevir.6G133000, Sevir.7G151900, Sevir.9G551000, Sevir.5G095800, Sevir.1G204000, Sevir.5G143000, Sevir.6G163800, Sevir.1G119800, Sevir.5G198100, Sevir.3G088800, Sevir.5G393200, Sevir.4G250100,
Sevir.3G201700, Sevir.5G420800, Sevir.7G321600, Sevir.1G093300, Sevir.9G003900, Sevir.4G191600, Sevir.3G410700, Sevir.5G331500, Sevir.5G104100, Sevir.2G417900, Sevir.7G336300, Sevir.4G237800, Sevir.7G085500, Sevir.7G304200, Sevir.9G472000, Sevir.2G107000, Sevir.3G021500, Sevir.9G550900, Sevir.1G200800, Sevir.7G202300, Sevir.2G097500, Sevir.8G005800, Sevir.2G115700, Sevir.8G237600, Sevir.9G203700,
Sevir.4G055400, Sevir.3G402500, Sevir.9G367300, Sevir.6G218900, Sevir.5G130400, Sevir.7G179900, Sevir.9G506200, Sevir.2G327300, Sevir.7G187300, Sevir.2G100000, Sevir.5G450700, Sevir.1G000600, Sevir.6G056000, Sevir.5G091600, Sevir.1G383500, Sevir.9G040200, Sevir.9G039000, Sevir.6G166800, Sevir.3G237700, Sevir.9G127100, Sevir.5G228400, Sevir.1G257000, Sevir.3G303100, Sevir.1G293400, Sevir.4G044900,
Sevir.2G134400, Sevir.3G031900, Sevir.1G187600, Sevir.7G243200, Sevir.9G038300, Sevir.1G218600, Sevir.3G276500, Sevir.8G181800, Sevir.9G060900, Sevir.9G461400, Sevir.9G442200, Sevir.2G233300, Sevir.3G370800, Sevir.3G189200, Sevir.3G365500, Sevir.5G126800, Sevir.2G398000, Sevir.7G260700, Sevir.5G043300, Sevir.6G044800, Sevir.7G238300, Sevir.5G407100, Sevir.9G064200, Sevir.9G040100, Sevir.8G261000,
Sevir.2G204000, Sevir.3G063300, Sevir.5G359700, Sevir.2G364900, Sevir.9G416600, Sevir.7G325500, Sevir.9G162700, Sevir.3G231900, Sevir.3G131500, Sevir.5G375400, Sevir.5G461400, Sevir.9G073100, Sevir.9G479700, Sevir.4G081600
